Organism: Christiangramia fulva. Proteins placed by automatic annotation (unreviewed entries).

Sub-pathway: L-homocysteine from O-succinyl-L-homoserine
Step 1 of 1. Genes: metZ (C7S20_09500, A0A2R3Z5E6)
  O-succinyl-L-homoserine + hydrogen sulfide = L-homocysteine + succinate [RHEA:27826]

Sub-pathway: L-homoserine from L-aspartate
Step 1 of 3: aspartate kinase (EC 2.7.2.4). Genes: C7S20_14235 (A0A2R3Z7Y0), C7S20_04355 (A0A2R3ZAK9)
  L-aspartate + ATP = 4-phospho-L-aspartate + ADP [RHEA:23776]
Step 1 of 3: aspartate kinase (EC 2.7.2.4); homoserine dehydrogenase (EC 1.1.1.3). Genes: C7S20_09495 (A0A2R3Z5I5), C7S20_17290 (A0A2R3Z9L5)
  L-aspartate + ATP = 4-phospho-L-aspartate + ADP [RHEA:23776]
  L-homoserine + NAD(+) = L-aspartate 4-semialdehyde + NADH + H(+) [RHEA:15757]
  L-homoserine + NADP(+) = L-aspartate 4-semialdehyde + NADPH + H(+) [RHEA:15761]
Step 2 of 3: aspartate-semialdehyde dehydrogenase (EC 1.2.1.11). Genes: asd (C7S20_05330, A0A2R3Z3D6)
  L-aspartate 4-semialdehyde + phosphate + NADP(+) = 4-phospho-L-aspartate + NADPH + H(+) [RHEA:24284]

Sub-pathway: L-methionine from L-homocysteine (MetH route)
Step 1 of 1: methionine synthase (EC 2.1.1.13). Genes: C7S20_09550 (A0A2R3Z5D4)
  (6S)-5-methyl-5,6,7,8-tetrahydrofolate + L-homocysteine = (6S)-5,6,7,8-tetrahydrofolate + L-methionine [RHEA:11172]

Pathway: L-methionine biosynthesis via de novo pathway (amino-acid biosynthesis) in Christiangramia fulva.
